Phosphatidylglycerol biosynthesis in Cudoniella acicularis

Class: Phospholipid metabolism. Proteins placed by automatic annotation (unreviewed entries).

Sub-pathway: phosphatidylglycerol from CDP-diacylglycerol
Step 1 of 2: CDP-diacylglycerol--glycerol-3-phosphate 1-phosphatidyltransferase (EC 2.7.8.5). Genes: G7Y89_g1394 (A0A8H4RWG9)
  a CDP-1,2-diacyl-sn-glycerol + sn-glycerol 3-phosphate = a 1,2-diacyl-sn-glycero-3-phospho-(1'-sn-glycero-3'-phosphate) + CMP + H(+) [RHEA:12593]
